AMP biosynthesis via salvage pathway in Iodobacter fluviatilis

Class: Purine metabolism. Proteins placed by automatic annotation (unreviewed entries).

Sub-pathway: AMP from ADP
Step 1 of 1: adenylate kinase (EC 2.7.4.3). Genes: adk (C1H71_03150, A0A7G3G675)
  AMP + ATP = 2 ADP [RHEA:12973]

Sub-pathway: AMP from adenine
Step 1 of 1: adenine phosphoribosyltransferase (EC 2.4.2.7). Genes: apt (C1H71_17210, A0A7G3GDW5)
  AMP + diphosphate = 5-phospho-alpha-D-ribose 1-diphosphate + adenine [RHEA:16609]
